Glyoxylate cycle in Oceanobacillus chungangensis

Class: Carbohydrate metabolism. Proteins placed by automatic annotation (unreviewed entries).

Sub-pathway: (S)-malate from isocitrate
Step 2 of 2: malate synthase (EC 2.3.3.9). Genes: CWR45_06760 (A0A3D8PUH1)
  glyoxylate + acetyl-CoA + H2O = (S)-malate + CoA + H(+) [RHEA:18181]
